A KEGG organism pathway
Organism: Borreliella lanei (Prokaryotes > Bacteria > Spirochaetota > Borreliella)
The steps and any description are KEGG's general ones. This genome's genes are matched to them by orthology.

[Interactions and regulation (reference wiring, genes placed by orthology)]
- QIA23_02370 [luxS] is linked to R-THMF (relation type not given).

[Genes]
- QIA23_02370: S-ribosylhomocysteine lyase [K07173; EC 4.4.1.21]
- QIA23_01200: long-chain fatty acid--CoA ligase [K01897; EC 6.2.1.3]
- QIA23_03485: AMP-binding protein [K01897; EC 6.2.1.3]
- QIA23_00075: peptide ABC transporter substrate-binding protein [K15580]
- QIA23_00335: peptide ABC transporter substrate-binding protein [K15580]
- QIA23_02140: peptide ABC transporter substrate-binding protein [K15580]
- QIA23_02145: peptide ABC transporter substrate-binding protein [K15580]
- QIA23_02150: peptide ABC transporter substrate-binding protein [K15580]
- QIA23_02155: ABC transporter permease [K15581]
- QIA23_02160: ABC transporter permease subunit [K15582]
- QIA23_02165: ABC transporter ATP-binding protein [K15583]
- QIA23_02170: ATP-binding cassette domain-containing protein [K10823]
- QIA23_04300: ABC transporter permease subunit [K02033]
- yidC (QIA23_02715): membrane protein insertase YidC [K03217]
- secE (QIA23_02460): preprotein translocase subunit SecE [K03073]
- secG (QIA23_00790): preprotein translocase subunit SecG [K03075]
- secY (QIA23_03015): preprotein translocase subunit SecY [K03076]
- yajC (QIA23_03810): preprotein translocase subunit YajC [K03210]
- secA (QIA23_01270): preprotein translocase subunit SecA [K03070; EC 7.4.2.8]
- ftsY (QIA23_00900): signal recognition particle-docking protein FtsY [K03110]
- ffh (QIA23_04025): signal recognition particle protein [K03106; EC 3.6.5.4]

The pathway described above: Quorum sensing - Borreliella lanei
KEGG pathway blan02024
Class: Cellular Processes > Cellular community - prokaryotes
